Pertussis - Ralstonia pseudosolanacearum GMI1000
KEGG pathway rso05133
Organism: Ralstonia pseudosolanacearum GMI1000 (Prokaryotes > Bacteria > Betaproteobacteria > Ralstonia)
Derived from the reference map by orthology, which does not show that the pathway is active here.
Class: Human Diseases > Infectious disease: bacterial

Interactions and regulation (reference wiring, genes placed by orthology)
Key: -> activation, -| inhibition, => induced expression, =| repressed expression, --- binding, -+- dissociation, ..> indirect effect, -/- lost interaction, ... state change.
RSc0887 [fhaB] group (RSc0887 [fhaB], RSc1775 [fhaB], RSc3188 [fhaB], RSp0540 [fhaB], RSp1073 [fhaB], RSp1539 [fhaB], RSp1545 [fhaB]) is linked to Glycolipid (relation type not given)

Genes
RSc2693: putative outer membrane usher transmembrane protein [K07347]
RSp1498: probable outer membrane usher signal peptide protein [K07347]
RSp1074: cytolysin-activating lysine-acyltransferase [K07389; EC 2.3.1.-]
RSp0291: probable typeIsecretion system transmembrane protein [K11003]
RSp0292: probable typeIsecretion system, atp-binding transmembrane abc transporter protein [K11004]
RSc0695: probable porin (omp) abc transporter protein [K12340]
RSp0290: probable typeIsecretion system, outer membrane chanel lipoprotein [K12340]
RSp1462: putative outer membrane efflux protein [K12340]
RSc0887: probable hemagglutinin-related protein [K15125]
RSc1775: probable hemagglutinin-related protein [K15125]
RSc3188: putative hemagglutinin-related protein [K15125]
RSp0540: probable hemagglutinin-related protein [K15125]
RSp1073: probable hemagglutinin-related protein [K15125]
RSp1539: probable hemagglutinin-related protein [K15125]
RSp1545: putative hemagglutinin-related protein [K15125]
